Coenzyme metabolism > iron-sulfur cluster assembly machinery > cytosolic CIA system > assembly phase > electron donor complex > component DRE2
Solanum lycopersicum, MapMan bin assignment (MapMan store resource 539)

Identifier: 7.11.3.1.1.1
Parent bin: Coenzyme metabolism > iron-sulfur cluster assembly machinery > cytosolic CIA system > assembly phase > electron donor complex

Genes assigned to this bin (2):
- LOC101253469 (anamorsin homolog)
- LOC101259472 (anamorsin homolog)
